Pyrimidine degradation in Granulicatella adiacens FDAARGOS 1477

Genome GCF_019931005.1 (Bacilli); 5 of 7 orthologous groups present.

- SsuD, Pyrimidine monooxygenase RutA (COG2141; EC 1.14.99.46): K8O88_RS07285 (WP_005606859.1, 330 aa)
  (1) uracil + FMNH2 + NADH + O2 = (Z)-3-ureidoacrylate + FMN + NAD(+) + H2O + H(+). (2) thymine + FMNH2 + NADH + O2 = (Z)-2-methylureidoacrylate + FMN + NAD(+) + H2O + H(+)
- PncA, Ureidoacrylate amidohydrolase (COG1335; EC 3.5.1.110): K8O88_RS03615 (WP_005607643.1, 174 aa), K8O88_RS07755 (WP_005606715.1, 172 aa)
  (1) (Z)-3-ureidoacrylate + H2O + H(+) = (Z)-3-aminoacrylate + NH4(+) + CO2. (2) (Z)-2-methylureidoacrylate + H2O + H(+) = (Z)-2-methylaminoacrylate + NH4(+) + CO2
- RidA, Enamine deaminase RidA (COG0251; EC 3.5.99.10): K8O88_RS05730 (WP_005606363.1, 128 aa)
  (1) 2-iminobutanoate + H2O = 2-oxobutanoate + NH4(+). (2) 2-iminopropanoate + H2O = pyruvate + NH4(+)
- NfnB, Malonic semialdehyde reductase (COG0778; EC 1.1.1.298): K8O88_RS00070 (WP_039848771.1, 217 aa), K8O88_RS02180 (WP_005607116.1, 249 aa)
  3-hydroxypropanoate + NADP(+) = 3-oxopropanoate + NADPH + H(+)
- UraA, Xanthine/uracil permease (COG2233): K8O88_RS03785 (WP_156780467.1, 420 aa), K8O88_RS06450 (WP_039848935.1, 431 aa)
Not found in this genome: YdfG (COG4221), RutF (COG1853)
